Clusters of the STRING functional association network
Organism: Yarrowia lipolytica CLIB122
Each line gives the genes, then the name.

YALI0_E00396g, SNF7, YALI0_C12617g, YALI0_C10098g, YALI0_B18040g, YALI0_B16368g, YALI0_B08987g, YALI0_B04048g -> Snf7, and MIT domain superfamily
YALI0_F18403g, YALI0_F27863g, DCN1, YALI0_F21901g, YALI0_F15697g, YALI0_F04147g, YALI0_E15290g, YALI0_D19536g, YALI0_D12518g, UBC12, YALI0_C14740g, YALI0_C03652g, YALI0_B17358g, YALI0_B12430g, YALI0_B03520g, YALI0_A10879g, YALI0_A09658g, YALI0_B09977g -> Protein neddylation, and SCF ubiquitin ligase complex
YALI0_A18722g, YALI0_F21307g, YALI0_F19272g, YALI0_D01177g, YALI0_B16786g, YALI0_B15334g -> ESCRT II complex, and ESCRT assembly domain
DCN1, YALI0_F21901g, YALI0_D19536g, YALI0_D12518g, UBC12, YALI0_C14740g, YALI0_B17358g, YALI0_B03520g, YALI0_A10879g, YALI0_B09977g -> SCF-dependent proteasomal ubiquitin-dependent protein catabolic process, and Protein neddylation
RIM101, RIM9, RIM20, RIM13, RIM8, RIM21 -> Mixed, incl. Growing cell tip, and ALIX V-shaped domain
YALI0_F21901g, YALI0_D12518g, YALI0_B17358g, YALI0_A10879g, YALI0_B09977g -> SCF-dependent proteasomal ubiquitin-dependent protein catabolic process
YALI0_D05697g, YALI0_E30602g, YALI0_E32208g, YALI0_E34826g, RPS4, YALI0_F24959g, YALI0_F24123g, YALI0_F20482g, RPS6, YALI0_F14663g, YALI0_F14465g, YALI0_F11055g, YALI0_F08569g, YALI0_F08437g, YALI0_F06160g, RPS1, YALI0_F05544g, YALI0_F05522g, YALI0_E34573g, YALI0_E31911g, YALI0_E30811g, YALI0_E29073g, YALI0_E25025g, YALI0_E24475g, RPL24, RPL30, YALI0_E20581g, YALI0_E20031g, YALI0_E19701g, YALI0_E14212g, RPL7, YALI0_E01452g, YALI0_E00550g, YALI0_D20614g, YALI0_D13882g, YALI0_D13794g, YALI0_D13728g, YALI0_D13104g, YALI0_D10263g, YALI0_D05753g, RPL17, YALI0_C11473g, YALI0_C09218g, YALI0_C05148g, YALI0_C05082g, YALI0_C03872g, YALI0_B15103g, YALI0_B12826g, YALI0_B11308g, YALI0_B08866g, YALI0_B05896g, YALI0_A20746g, RPS0, YALI0_A10725g -> GTP hydrolysis and joining of the 60S ribosomal subunit
YALI0_D05697g, YALI0_E30602g, YALI0_E34826g, RPS4, YALI0_F24959g, YALI0_F24123g, YALI0_F20482g, RPS6, YALI0_F14663g, YALI0_F14465g, YALI0_F08569g, YALI0_F06160g, RPS1, YALI0_F05544g, YALI0_F05522g, YALI0_E34573g, YALI0_E31911g, YALI0_E29073g, YALI0_E25025g, YALI0_E24475g, RPL24, YALI0_E20581g, YALI0_E20031g, YALI0_E19701g, YALI0_E14212g, RPL7, YALI0_E00550g, YALI0_D20614g, YALI0_D13794g, YALI0_D13104g, YALI0_D10263g, YALI0_D05753g, RPL17, YALI0_C11473g, YALI0_C09218g, YALI0_C05148g, YALI0_C05082g, YALI0_C03872g, YALI0_B12826g, YALI0_B08866g, YALI0_B05896g, RPS0, YALI0_A10725g -> GTP hydrolysis and joining of the 60S ribosomal subunit
YALI0_E34826g, RPS4, YALI0_F24123g, RPS6, YALI0_F14465g, YALI0_F08569g, YALI0_F06160g, YALI0_E31911g, YALI0_E25025g, YALI0_E24475g, RPL24, YALI0_E20581g, YALI0_E20031g, YALI0_E19701g, RPL7, YALI0_E00550g, YALI0_D20614g, YALI0_D13794g, YALI0_D13104g, YALI0_D10263g, YALI0_C11473g, YALI0_B12826g, YALI0_B08866g, YALI0_B05896g, RPS0, YALI0_A10725g -> Cytosolic small ribosomal subunit, and GTP hydrolysis and joining of the 60S ribosomal subunit
YALI0_E34826g, RPS4, YALI0_F24123g, YALI0_F14465g, YALI0_F08569g, YALI0_E31911g, YALI0_E25025g, YALI0_E20581g, YALI0_E19701g, RPL7, YALI0_E00550g, YALI0_D13794g, YALI0_D10263g, YALI0_C11473g, YALI0_B12826g, YALI0_B08866g, YALI0_B05896g, YALI0_A10725g -> Cytosolic small ribosomal subunit, and Cytosolic large ribosomal subunit
RPS6, YALI0_F06160g, YALI0_E24475g, RPL24, YALI0_E20031g, YALI0_D20614g, YALI0_D13104g, RPS0 -> Mixed, incl. Ribosomal protein S2, and Ribosomal protein S13
YALI0_D05697g, YALI0_E30602g, YALI0_F24959g, YALI0_F20482g, YALI0_F14663g, RPS1, YALI0_F05544g, YALI0_F05522g, YALI0_E34573g, YALI0_E29073g, YALI0_E14212g, YALI0_D05753g, RPL17, YALI0_C09218g, YALI0_C05148g, YALI0_C05082g, YALI0_C03872g -> GTP hydrolysis and joining of the 60S ribosomal subunit
YALI0_E32208g, YALI0_F11055g, YALI0_F08437g, YALI0_E30811g, RPL30, YALI0_E01452g, YALI0_D13882g, YALI0_D13728g, YALI0_B15103g, YALI0_B11308g, YALI0_A20746g -> Ribosomal protein
YALI0_F24739g, YALI0_F24695g, YALI0_F05808g, YALI0_E27830g, YALI0_D24387g, YALI0_C21560g, YALI0_C06820g, YALI0_B20504g, YALI0_B14146g, YALI0_B12848g -> Cytosolic large ribosomal subunit, and Ribosomal protein S9
YALI0_F21153g, YALI0_E31317g, YALI0_E14465g, YALI0_B08748g, YALI0_B06578g -> Mixed, incl. Ribosomal protein S5, and Ribosomal protein S13
YALI0_F18403g, YALI0_F27863g, YALI0_F15697g, YALI0_F04147g, YALI0_C03652g -> NEDD8 activating enzyme activity, and Ubiquitin carboxyl-terminal hydrolase, family 1
TEF, YALI0_F09669g, YALI0_E13277g, YALI0_D16467g, YALI0_C24420g, YALI0_B12562g -> Eukaryotic Translation Elongation
HCR1, INT6, TIF32, PRT1, EIF3H_YARLI, EIF3D_YARLI, EIF3F_YARLI, TIF35, EIF3K_YARLI, NIP1, YALI0_D07436g, EIF3L_YARLI, EIF3M_YARLI, TIF34 -> Eukaryotic translation initiation factor 3 complex
HCR1, EIF3D_YARLI, TIF35, NIP1, TIF34 -> Eukaryotic translation initiation factor 3 complex, eIF3e
INT6, EIF3H_YARLI, EIF3F_YARLI, EIF3K_YARLI, EIF3L_YARLI, EIF3M_YARLI -> Eukaryotic translation initiation factor 3 complex
YALI0_E34309g, SEC65, YALI0_F24013g, YALI0_C18997g, YALI0_A18942g, SRP54 -> Signal recognition particle
YALI0_C15323g, YALI0_F25531g, YALI0_F24387g, YALI0_F24365g, YALI0_F22935g, YALI0_F17556g, YALI0_F17512g, YALI0_F13035g, YALI0_F12991g, YALI0_F10076g, YALI0_F10032g, YALI0_E30371g, YALI0_E24805g, YALI0_E23760g, YALI0_E23694g, YALI0_E21219g, YALI0_E20493g, YALI0_E15312g, YALI0_E14124g, YALI0_E12353g, YALI0_E11033g, YALI0_E09691g, YALI0_E00220g, YALI0_D22088g, YALI0_D21626g, YALI0_D18150g, YALI0_D12793g, YALI0_D12771g, YALI0_D12606g, MRPL2, YALI0_D10065g, YALI0_D08470g, YALI0_D08448g, YALI0_D01804g, YALI0_C24277g, YALI0_C21109g, YALI0_C18139g, YALI0_C16478g, YALI0_C13706g, YALI0_C08723g, YALI0_C07887g, YALI0_B22594g, YALI0_B21076g, YALI0_B17732g, MRPL4, YALI0_B08074g, MRPS9, YALI0_B01892g, RRF1, YALI0_A03003g, YALI0_A02849g -> Organellar ribosome
YALI0_F22935g, YALI0_F12991g, YALI0_F10076g, YALI0_F10032g, YALI0_E30371g, YALI0_E24805g, YALI0_E23760g, YALI0_E20493g, YALI0_E14124g, YALI0_E12353g, YALI0_E11033g, YALI0_E09691g, YALI0_D21626g, YALI0_D18150g, YALI0_D12793g, YALI0_D12606g, YALI0_D10065g, YALI0_D08470g, YALI0_D08448g, YALI0_D01804g, YALI0_C24277g, YALI0_C18139g, YALI0_C16478g, YALI0_C13706g, YALI0_C08723g, YALI0_C07887g, YALI0_B22594g, MRPL4, MRPS9, YALI0_B01892g, YALI0_A03003g, YALI0_A02849g -> Organellar ribosome
YALI0_F22935g, YALI0_F12991g, YALI0_F10076g, YALI0_F10032g, YALI0_E30371g, YALI0_E23760g, YALI0_E20493g, YALI0_E14124g, YALI0_E09691g, YALI0_D21626g, YALI0_D12606g, YALI0_D10065g, YALI0_D08470g, YALI0_D08448g, YALI0_D01804g, YALI0_C24277g, YALI0_C18139g, YALI0_C13706g, YALI0_C07887g, MRPS9, YALI0_B01892g, YALI0_A03003g -> Organellar small ribosomal subunit, and Organellar large ribosomal subunit
YALI0_F22935g, YALI0_F12991g, YALI0_E14124g, YALI0_E09691g, YALI0_D21626g, YALI0_D08470g, YALI0_D08448g, YALI0_D01804g, YALI0_C24277g, YALI0_C13706g, MRPS9, YALI0_A03003g -> Organellar small ribosomal subunit
YALI0_F12991g, YALI0_E09691g, YALI0_D08470g, YALI0_C24277g, YALI0_C13706g, MRPS9 -> Organellar small ribosomal subunit
CMR1_YARLI, YALI0_F16874g, YALI0_E34529g, YALI0_E21439g, YALI0_E10373g, RRI1, YALI0_E00506g, YALI0_D26884g, YALI0_D25146g, YALI0_D25102g, YALI0_D21208g, YALI0_D16401g, YALI0_D08756g, YALI0_C16643g, YALI0_C00385g, YALI0_B10890g, COS111, YALI0_A14762g, YALI0_A02200g -> COP9 signalosome, and Cul4-RING E3 ubiquitin ligase complex
YALI0_F22935g, YALI0_E14124g, YALI0_D21626g, YALI0_D08448g, YALI0_D01804g -> Mixed, incl. Ribosomal protein S5, and Ribosomal protein S11
YALI0_F10076g, YALI0_F10032g, YALI0_E23760g, YALI0_D12606g, YALI0_D10065g -> Mixed, incl. Ribosomal protein L2, and Ribosomal protein L3
CMR1_YARLI, YALI0_F16874g, YALI0_E34529g, RRI1, YALI0_E00506g, YALI0_D26884g, YALI0_D25146g, YALI0_D25102g, YALI0_C00385g, COS111, YALI0_A14762g, YALI0_A02200g -> COP9 signalosome, and Cul4-RING E3 ubiquitin ligase complex
YALI0_E24805g, YALI0_E12353g, YALI0_C16478g, YALI0_C08723g, MRPL4, YALI0_A02849g -> Organellar large ribosomal subunit
YALI0_C15323g, YALI0_F25531g, YALI0_F24387g, YALI0_F24365g, YALI0_F17556g, YALI0_F17512g, YALI0_F13035g, YALI0_E23694g, YALI0_E21219g, YALI0_E00220g, YALI0_D22088g, YALI0_D12771g, MRPL2, YALI0_C21109g, YALI0_B21076g, YALI0_B17732g, YALI0_B08074g, RRF1 -> Organellar large ribosomal subunit, and Ribosomal protein L23
YALI0_C15323g, YALI0_F25531g, YALI0_F24387g, YALI0_F24365g, YALI0_F17556g, YALI0_E23694g, YALI0_E21219g, YALI0_E00220g, MRPL2, YALI0_C21109g, YALI0_B21076g, YALI0_B17732g, YALI0_B08074g -> Mixed, incl. Organellar large ribosomal subunit, and Ribosomal protein L23
YALI0_C15323g, YALI0_F17556g, YALI0_E00220g, MRPL2, YALI0_C21109g, YALI0_B21076g, YALI0_B17732g, YALI0_B08074g -> Mixed, incl. Zinc-binding ribosomal protein, and Ribosomal protein L18e/L15P
YALI0_F16874g, YALI0_E34529g, RRI1, YALI0_D26884g, YALI0_D25102g -> COP9 signalosome
YALI0_F25531g, YALI0_F24387g, YALI0_F24365g, YALI0_E23694g, YALI0_E21219g -> Mixed, incl. Ribosomal protein L23, and Protein kinase A binding
YALI0_F08877g, YALI0_E32153g, YALI0_E14641g, YALI0_D23155g, YALI0_B10494g, YALI0_B09075g, YALI0_A13541g -> Mixed, incl. PEBP-like superfamily, and Ribosomal protein S4/S9
RSM25, YALI0_C16621g, YALI0_B20086g, YALI0_B16742g, YALI0_B08921g -> Manganese/iron superoxide dismutase, C-terminal
YALI0_F24321g, YALI0_E31691g, YALI0_E21846g, YALI0_E07986g, YALI0_E03674g, YALI0_E00198g, YALI0_D17732g, YALI0_C18161g, YALI0_B15708g, YALI0_B14949g, YALI0_B01034g, YALI0_A03839g -> Recycling of eIF2:GDP, and Histidyl-tRNA synthetase
YALI0_F24321g, YALI0_E21846g, YALI0_E00198g, YALI0_C18161g, YALI0_B15708g, YALI0_B01034g, YALI0_A03839g -> Recycling of eIF2:GDP
